EMBL GEMs Arenibacter nanhaiticus CGMCC 1 8863: Histidine metabolism
Organism: Arenibacter nanhaiticus CGMCC 1 8863
15 reactions and 12 genes.
The model file names no subsystems; reactions are grouped by the subsystem or pathway that their identifiers have in BiGG, VMH, KEGG or MetaCyc, so a group may be only a fragment of its pathway.

reaction | equation | compartment | EC | gene rule | PMID
Allantoate amidinohydrolase  reversible | Allantoate + H2O ⇌ (-)-Ureidoglycolate + Urea | cytosol | 3.5.3.4 | - | -
Phosphoribosylpyrophosphate synthetase | ATP + Alpha-D-Ribose 5-phosphate ⇌ AMP + H+ + 5-Phospho-alpha-D-ribose 1-diphosphate | cytosol | 2.7.6.1 | WP_072765340.1 | -
ATP phosphoribosyltransferase | ATP + 5-Phospho-alpha-D-ribose 1-diphosphate → Diphosphate + 1-(5-Phosphoribosyl)-ATP | cytosol | 2.4.2.17 | WP_072764180.1 | -
Phosphoribosyl-ATP pyrophosphatase | H2O + 1-(5-Phosphoribosyl)-ATP → H+ + Diphosphate + 1-(5-Phosphoribosyl)-AMP | cytosol | 3.6.1.31 | WP_072764179.1 or WP_072764205.1 | -
Phosphoribosyl-AMP cyclohydrolase | H2O + 1-(5-Phosphoribosyl)-AMP → 1-(5-Phosphoribosyl)-5-[(5-phosphoribosylamino)methylideneamino]imidazole-4-carboxamide | cytosol | 3.5.4.19 | WP_072764179.1 or WP_072764205.1 | -
1-(5-phosphoribosyl)-5-[(5-phosphoribosylamino)methylideneamino)imidazole-4-carboxamide isomerase | 1-(5-Phosphoribosyl)-5-[(5-phosphoribosylamino)methylideneamino]imidazole-4-carboxamide ⇌ 5-[(5-phospho-1-deoxyribulos-1-ylamino)methylideneamino]-1-(5-phosphoribosyl)imidazole-4-carboxamide | cytosol | 5.3.1.16 | WP_072764206.1 | -
Imidazole-glycerol-3-phosphate synthase | L-Glutamine + 5-[(5-phospho-1-deoxyribulos-1-ylamino)methylideneamino]-1-(5-phosphoribosyl)imidazole-4-carboxamide → 5-Amino-1-(5-Phospho-D-ribosyl)imidazole-4-carboxamide + D-erythro-1-(Imidazol-4-yl)glycerol 3-phosphate + L-Glutamate + H+ | cytosol | 4.1.3.- | WP_072764175.1 | -
Imidazoleglycerol-phosphate dehydratase | D-erythro-1-(Imidazol-4-yl)glycerol 3-phosphate → H2O + 3-(Imidazol-4-yl)-2-oxopropyl phosphate | cytosol | 4.2.1.19 | WP_072764177.1 | -
Histidinol-phosphate transaminase | L-Glutamate + 3-(Imidazol-4-yl)-2-oxopropyl phosphate → 2-Oxoglutarate + L-Histidinol phosphate | cytosol | 2.6.1.9 | WP_072764178.1 | -
Histidinol-phosphatase | H2O + L-Histidinol phosphate → L-Histidinol + Phosphate | cytosol | 3.1.3.15 | WP_072764177.1 | -
Histidinol dehydrogenase | H2O + L-Histidinol + 2 NAD+ → 3 H+ + L-Histidine + 2 NADH | cytosol | 1.1.1.23 | WP_072764179.1 | -
Histidase r | L-Histidine → Ammonium + Urocanate | cytosol | 4.3.1.3 | WP_072764922.1 | -
Urocanase | H2O + Urocanate → 4-Imidazolone-5-propanoate | cytosol | 4.2.1.49 | WP_072764920.1 | -
Imidazolonepropionase | H2O + 4-Imidazolone-5-propanoate → H+ + N-Formimidoyl-L-glutamate | cytosol | 3.5.2.7 | WP_072764921.1 | -
Formimidoylglutamase | H+ + H2O + N-Formimidoyl-L-glutamate → L-Glutamate + Formamide | cytosol | 3.5.3.8 | WP_072764947.1 | -

Genes: WP_072764180.1, WP_072764947.1, WP_072764922.1, WP_072764179.1, WP_072764177.1, WP_072764178.1, WP_072764175.1, WP_072764921.1, WP_072764205.1, WP_072764206.1, WP_072765340.1, WP_072764920.1